Organism: Homo sapiens

Components:
ADGRL2 (Adhesion G protein-coupled receptor L2, UniProt O95490)
FADS2 (Acyl-CoA 6-desaturase, UniProt O95864)
ATP1B3 (Sodium/potassium-transporting ATPase subunit beta-3, UniProt P54709)

hu.MAP: huMAP3_02584.1
Evidence: machine learning method evidence used in automatic assertion (ECO:0008004)

Complex: Predicted complex ADGRL2-ATP1B3-FADS2
Complex Portal accession: CPX-24543